Organism: Strongylocentrotus purpuratus. Proteins placed by automatic annotation (unreviewed entries).

Sub-pathway: 5,6,7,8-tetrahydrofolate from 7,8-dihydrofolate
Step 1 of 1: dihydrofolate reductase (EC 1.5.1.3). Genes: LOC575335 (A0A7M7RBU0)
  (6S)-5,6,7,8-tetrahydrofolate + NADP(+) = 7,8-dihydrofolate + NADPH + H(+) [RHEA:15009]

Pathway: tetrahydrofolate biosynthesis (cofactor biosynthesis) in Strongylocentrotus purpuratus.
